Menaquinone biosynthesis in Enterococcus aquimarinus

Class: Quinol/quinone metabolism. Proteins placed by automatic annotation (unreviewed entries).

Other members. Genes: RU93_GL000595 (A0A1L8QQK6), RU93_GL000369 (A0A1L8QRL4), RU93_GL001884 (A0A1L8QU26)
